2-O-alpha-Mannosyl-D-glycerate Degradation (SMP0488747, PW512438)

Organism: Cedecea davisae DSM 4568
Category: Metabolite Pathway / Metabolic
Propagated by homology from SMP0002108

Description:
2-O-α-Mannosyl-D-glycerate (MG; also named as Alpha-Mannosylglycerate) is an organic compound that will affect the osmosis in hyperthermophilic archaea and bacteria. In E.coli, 2-O-α-mannosyl-D-glycerate PTS permease (mngA) import MG into cell, and then phosphorylate MG to 2-O-(6-phospho-α-mannosyl)-D-glycerate by phosphocarrier protein HPr. 2-O-(6-phospho-α-mannosyl)-D-glycerate is converted to glyceric acid as well as mannose 6-phosphate by alpha-mannosidase mngB. Finally, glyceric acid is catalyzed to 2-Phospho-D-glyceric acid with ATP as energy source by Glycerate kinase 2. E.coli can't use MG as osmotic stress protection, but it can use MG as a carbon source.

Reactions among these elements:
1. Glyceric acid + Adenosine triphosphate => 2-Phospho-D-glyceric acid + Adenosine diphosphate + Hydrogen Ion; catalysed by glycerate kinase

Proteins:
Glycerate kinase; Phosphocarrier protein HPr

Genes in the diagram:
HMPREF0201_03295

Compounds and other labels in the diagram:
2(α-D-Mannosyl)-D-glycerate; 2-O-(6-Phospho-α-mannosyl)-D-glycerate; 2-Phospho-D-glyceric acid; Adenosine diphosphate; Adenosine triphosphate; Gluconeogenesis; Glyceric acid; Hydrogen Ion; L-Malic acid; Mannose 6-phosphate; Protein; Water